# Chromatin organisation > nucleosome remodeling > SWR1 chromatin remodeling complex > methylation reader component MBD9

Organism: Malus domestica
Source: MapMan bin assignment (PLAZA 5.0)

Genes assigned to this bin (2):
- MD09G1035200
- MD17G1035500

Identifier: 12.4.4.6
Parent bin: Chromatin organisation > nucleosome remodeling > SWR1 chromatin remodeling complex
